A KEGG organism pathway
Organism: Minicystis rosea (Prokaryotes > Bacteria > Myxococcota > Minicystis)
The steps and any description are KEGG's general ones. This genome's genes are matched to them by orthology.

[Reactions]
- L-Tryptophan => L-Formylkynurenine. L-Tryptophan + Oxygen <=> L-Formylkynurenine (R00678, EC 1.13.11.11). Catalysed by tryptophan 2,3-dioxygenase: A7982_08928.
- 3-Hydroxy-L-kynurenine => 3-Hydroxyanthranilate. 3-Hydroxy-L-kynurenine + H2O <=> 3-Hydroxyanthranilate + L-Alanine (R02668, EC 3.7.1.3). Catalysed by kynureninase: A7982_02006, A7982_03753.
- 5-Hydroxy-L-tryptophan => Serotonin. 5-Hydroxy-L-tryptophan <=> Serotonin + CO2 (R02701, EC 4.1.1.28). Catalysed by aromatic-L-amino-acid/L-tryptophan decarboxylase: A7982_11023, A7982_09968, A7982_13446.
- L-Tryptophan => Tryptamine. L-Tryptophan <=> Tryptamine + CO2 (R00685, EC 4.1.1.105, 4.1.1.28). Catalysed by aromatic-L-amino-acid/L-tryptophan decarboxylase: A7982_11023, A7982_09968, A7982_13446.
- 3-Hydroxyanthranilate => Cinnavalininate. 2 3-Hydroxyanthranilate + 4 Oxygen <=> Cinnavalininate + 2 Superoxide + 2 Hydrogen peroxide + 2 H+ (R02670, EC 1.11.1.21, 1.11.1.6). Catalysed by catalase: A7982_01404, A7982_12378, A7982_11648; catalase-peroxidase: A7982_08168.
- Indole-3-acetaldehyde => Indole-3-acetate. Indole-3-acetaldehyde + NAD+ + H2O <=> Indole-3-acetate + NADH + H+ (R02678, EC 1.2.1.3). Catalysed by aldehyde dehydrogenase (NAD+): A7982_05804.
- Indolepyruvate => Indole-3-acetate. Indolepyruvate + NADPH + H+ + Oxygen <=> Indole-3-acetate + NADP+ + H2O + CO2 (R10181, EC 1.14.13.168). Catalysed by indole-3-pyruvate monooxygenase: A7982_07731.
- (Indol-3-yl)acetamide => Indole-3-acetate. (Indol-3-yl)acetamide + H2O <=> Indole-3-acetate + Ammonia (R03096, EC 3.5.1.4). Catalysed by amidase: A7982_12871, A7982_11508.
- L-Formylkynurenine => Formylanthranilate. L-Formylkynurenine + H2O <=> Formylanthranilate + L-Alanine (R03936, EC 3.7.1.3). Catalysed by kynureninase: A7982_02006, A7982_03753.
- L-Kynurenine => Anthranilate. L-Kynurenine + H2O <=> Anthranilate + L-Alanine (R00987, EC 3.7.1.3). Catalysed by kynureninase: A7982_02006, A7982_03753.
- 3-Hydroxykynurenamine => 4,8-Dihydroxyquinoline. 3-Hydroxykynurenamine + Oxygen <=> 4,8-Dihydroxyquinoline + Ammonia + Hydrogen peroxide (R04907, EC 1.4.3.4). Catalysed by monoamine oxidase: A7982_12628, A7982_05631, A7982_10137, A7982_09714.
- 2-Oxoadipate => Glutaryl-CoA. 2-Oxoadipate + CoA + NAD+ <=> Glutaryl-CoA + CO2 + NADH + H+ (R01933, EC 1.2.1.-). Catalysed by dihydrolipoyl dehydrogenase: A7982_08670, A7982_11365; 2-oxoglutarate dehydrogenase E2 component (dihydrolipoamide succinyltransferase): A7982_07166.
- Glutaryl-CoA => Crotonoyl-CoA. Glutaryl-CoA + Electron-transferring flavoprotein <=> Crotonoyl-CoA + Reduced electron-transferring flavoprotein + CO2 (R02488, EC 1.3.8.6). Catalysed by glutaryl-CoA dehydrogenase: A7982_07153.
- Crotonoyl-CoA => (S)-3-Hydroxybutanoyl-CoA. (S)-3-Hydroxybutanoyl-CoA <=> Crotonoyl-CoA + H2O (R03026, EC 4.2.1.17). Catalysed by 3-hydroxyacyl-CoA dehydrogenase / enoyl-CoA hydratase / 3-hydroxybutyryl-CoA epimerase: A7982_10148, A7982_03091.
- (S)-3-Hydroxybutanoyl-CoA => Acetoacetyl-CoA. (S)-3-Hydroxybutanoyl-CoA + NAD+ <=> Acetoacetyl-CoA + NADH + H+ (R01975, EC 1.1.1.35). Catalysed by 3-hydroxyacyl-CoA dehydrogenase / enoyl-CoA hydratase / 3-hydroxybutyryl-CoA epimerase: A7982_10148, A7982_03091.
- Acetoacetyl-CoA => Acetyl-CoA. 2 Acetyl-CoA <=> CoA + Acetoacetyl-CoA (R00238, EC 2.3.1.9). Catalysed by acetyl-CoA C-acetyltransferase: A7982_03261, A7982_09880, A7982_03092, A7982_12235, A7982_10640, A7982_12281.
- 5-Hydroxykynurenine => 5-Hydroxykynurenamine. 5-Hydroxykynurenamine + CO2 <=> 5-Hydroxykynurenine (R04909, EC 4.1.1.28). Catalysed by aromatic-L-amino-acid/L-tryptophan decarboxylase: A7982_11023, A7982_09968, A7982_13446.
- 5-Hydroxykynurenamine => 4,6-Dihydroxyquinoline. 5-Hydroxykynurenamine + H2O + Oxygen <=> 4,6-Dihydroxyquinoline + Ammonia + Hydrogen peroxide + H2O (R04908, EC 1.4.3.4). Catalysed by monoamine oxidase: A7982_12628, A7982_05631, A7982_10137, A7982_09714.
- Serotonin => 5-Hydroxyindoleacetaldehyde. Serotonin + H2O + Oxygen <=> 5-Hydroxyindoleacetaldehyde + Ammonia + Hydrogen peroxide (R02908, EC 1.4.3.4). Catalysed by monoamine oxidase: A7982_12628, A7982_05631, A7982_10137, A7982_09714.
- 5-Hydroxyindoleacetaldehyde => 5-Hydroxyindoleacetate. 5-Hydroxyindoleacetaldehyde + NAD+ + H2O <=> 5-Hydroxyindoleacetate + H+ + NADH (R04903, EC 1.2.1.3). Catalysed by aldehyde dehydrogenase (NAD+): A7982_05804.
- Tryptamine => Indole-3-acetaldehyde. Tryptamine + H2O + Oxygen <=> Indole-3-acetaldehyde + Ammonia + Hydrogen peroxide (R02173, EC 1.4.3.4). Catalysed by monoamine oxidase: A7982_12628, A7982_05631, A7982_10137, A7982_09714.

The pathway described above: Tryptophan metabolism - Minicystis rosea
KEGG pathway mrm00380
Class: Metabolism > Amino acid metabolism
